Lipids in Tenacibaculum holothuriorum S2 2
Subsystem of EMBL GEMs Tenacibaculum holothuriorum S2 2, a genome-scale metabolic model of Tenacibaculum holothuriorum S2 2. It holds 7 reactions and 7 genes.
The model file names no subsystems; reactions are grouped by the subsystem or pathway that their identifiers have in BiGG, VMH, KEGG or MetaCyc, so a group may be only a fragment of its pathway.

reaction | equation | compartment | EC | gene rule | PMID
ACACT5r_1: Acetyl CoA C acyltransferase  decanoyl CoA | Acetyl-CoA + Decanoyl CoA <=> 3-Oxododecanoyl-CoA + Coenzyme A | cytosol | 2.3.1.16 | WP_086031005.1 | -
ACACT6r_1: Acetyl CoA C acyltransferase  dodecanoyl CoA | Acetyl-CoA + Dodecanoyl CoA n C120CoA <=> 3-Oxotetradecanoyl-CoA + Coenzyme A | cytosol | - | WP_086031005.1 | -
ACOAD20: Acyl CoA dehydrogenase  2 methylbutnoyl CoA | O2 + 2 2-Methylbutanoyl-CoA => 2 H2O + 2 Trans-2-Methylbut-2-enoyl-CoA | cytosol | 1.3.99.2 | WP_086030483.1 or WP_086030520.1 | -
ACOAD4_1: Acyl CoA dehydrogenase  decanoyl CoA | Nicotinamide adenine dinucleotide + Decanoyl CoA <=> Trans-Dec-2-enoyl-CoA + H+ + Nicotinamide adenine dinucleotide - reduced | cytosol | 1.1.1, 1.3.99.3 | WP_086030655.1 | -
ACOAD5_1: Acyl CoA dehydrogenase  dodecanoyl CoA | Nicotinamide adenine dinucleotide + Dodecanoyl CoA n C120CoA <=> H+ + Nicotinamide adenine dinucleotide - reduced + Trans Dodec 2 enoyl CoA | cytosol | - | WP_086030655.1 | -
HACOADr: 3 hydroxyacyl CoA dehydrogenase | Nicotinamide adenine dinucleotide + 3-Hydroxy-2-methylpropanoate => H+ + Nicotinamide adenine dinucleotide - reduced + S Methylmalonate semialdehyde | cytosol | - | WP_086030517.1 | -
KAS2: B-ketoacyl synthetase (n-C14:0) | Acetyl-CoA + 17 H+ + 6 Malonyl-CoA + 12 Nicotinamide adenine dinucleotide phosphate - reduced => 6 CO2 + 7 Coenzyme A + 5 H2O + 12 Nicotinamide adenine dinucleotide phosphate + Tetradecanoate (n-C14:0) | cytosol | 2.3.1.41 | WP_086029630.1 and WP_086030614.1 | -